A KEGG organism pathway
Organism: Parasphingopyxis algicola (Prokaryotes > Bacteria > Alphaproteobacteria > Parasphingopyxis)
Genes are placed on KEGG's reference pathway by orthology. The organism may not use every step.

## Reaction sequence 1
(1) L-Glutamate => N-Acetyl-L-glutamate. Acetyl-CoA + L-Glutamate <=> CoA + N-Acetyl-L-glutamate (R00259, EC 2.3.1.1). Catalysed by glutamate N-acetyltransferase / amino-acid N-acetyltransferase: argJ (HFP57_03870).
(2) N-Acetyl-L-glutamate => N-Acetyl-L-glutamate 5-phosphate. ATP + N-Acetyl-L-glutamate <=> ADP + N-Acetyl-L-glutamate 5-phosphate (R02649, EC 2.7.2.8). Catalysed by acetylglutamate kinase: argB (HFP57_11225).
(3) N-Acetyl-L-glutamate 5-phosphate => N-Acetyl-L-glutamate 5-semialdehyde. N-Acetyl-L-glutamate 5-semialdehyde + Orthophosphate + NADP+ <=> N-Acetyl-L-glutamate 5-phosphate + NADPH + H+ (R03443, EC 1.2.1.38). Catalysed by N-acetyl-gamma-glutamyl-phosphate reductase: argC (HFP57_01375).
(4) N-Acetyl-L-glutamate 5-semialdehyde => N-Acetylornithine. N-Acetylornithine + 2-Oxoglutarate <=> N-Acetyl-L-glutamate 5-semialdehyde + L-Glutamate (R02283, EC 2.6.1.11). Catalysed by acetylornithine/N-succinyldiaminopimelate aminotransferase: HFP57_05540.
(5) N-Acetylornithine <=> L-Ornithine. N-Acetylornithine + L-Glutamate <=> L-Ornithine + N-Acetyl-L-glutamate (R02282, EC 2.3.1.35). Catalysed by glutamate N-acetyltransferase / amino-acid N-acetyltransferase: argJ.

## Reaction sequence 2
(1) Carbamoyl phosphate + L-Ornithine => L-Citrulline. Carbamoyl phosphate + L-Ornithine <=> Orthophosphate + L-Citrulline (R01398, EC 2.1.3.3). Catalysed by ornithine carbamoyltransferase: argF (HFP57_05535).
(2) L-Citrulline + L-Aspartate => N-(L-Arginino)succinate. ATP + L-Citrulline + L-Aspartate <=> AMP + Diphosphate + N-(L-Arginino)succinate (R01954, EC 6.3.4.5). Catalysed by argininosuccinate synthase: HFP57_11150.
(3) N-(L-Arginino)succinate => L-Arginine + Fumarate. N-(L-Arginino)succinate <=> Fumarate + L-Arginine (R01086, EC 4.3.2.1). Catalysed by argininosuccinate lyase: argH (HFP57_11305).

## Reaction sequence 3 (genes listed for only part of it)
(1) Ammonia => L-Glutamine. ATP + L-Glutamate + Ammonia <=> ADP + Orthophosphate + L-Glutamine (R00253, EC 6.3.1.2). Catalysed by glutamine synthetase: glnA (HFP57_17810).
(2) L-Glutamine => Carbamoyl phosphate. 2 ATP + L-Glutamine + HCO3- + H2O <=> 2 ADP + Orthophosphate + L-Glutamate + Carbamoyl phosphate (R00575, EC 6.3.5.5). Catalysed by carbamoyl-phosphate synthase large subunit: carB (HFP57_03705); carbamoyl-phosphate synthase small subunit: carA (HFP57_03715).
(3) Carbamoyl phosphate => L-Citrulline. Reaction R01398 (argF), as in step 1 of reaction sequence 2.
(4) L-Citrulline => N-(L-Arginino)succinate. Reaction R01954 (HFP57_11150), as in step 2 of reaction sequence 2.
(5) N-(L-Arginino)succinate => L-Arginine. Reaction R01086 (argH), as in step 3 of reaction sequence 2.
(6) L-Arginine => CO2 + Ammonia. Reaction R13308. No gene is listed for this step.

## Further reactions
- L-Glutamate <=> Ammonia. L-Glutamate + NAD+ + H2O <=> 2-Oxoglutarate + Ammonia + NADH + H+ (R00243, EC 1.4.1.2). Catalysed by glutamate dehydrogenase: HFP57_13880.
- L-Glutamate <=> Ammonia. L-Glutamate + NADP+ + H2O <=> 2-Oxoglutarate + Ammonia + NADPH + H+ (R00248, EC 1.4.1.4). Catalysed by glutamate dehydrogenase (NADP+): gdhA (HFP57_15210).
- L-Glutamine => Ammonia. L-Glutamine + H2O <=> L-Glutamate + Ammonia (R00256, EC 3.5.1.2, 6.3.5.5). Catalysed by glutaminase: HFP57_17305; carbamoyl-phosphate synthase large subunit: carB; carbamoyl-phosphate synthase small subunit: carA; phosphoribosylformylglycinamidine synthase subunit PurQ / glutaminase: purQ (HFP57_17570).
- 2-Oxoglutarate => L-Glutamate. L-Aspartate + 2-Oxoglutarate <=> Oxaloacetate + L-Glutamate (R00355, EC 2.6.1.1). Catalysed by aspartate aminotransferase: HFP57_09750.

## Compounds on the reference map, across all species
CO2; Ammonia; L-Glutamate; 2-Oxoglutarate; L-Aspartate; L-Arginine; L-Glutamine; L-Ornithine; Urea; Fumarate; Carbamoyl phosphate; L-Citrulline; N-Acetylornithine; N-Acetyl-L-glutamate; Urea-1-carboxylate; N-Acetyl-L-glutamate 5-semialdehyde; N-(L-Arginino)succinate; N-Acetyl-L-glutamate 5-phosphate; N-Acetyl-L-citrulline; LysW-L-glutamate; LysW-L-glutamyl 5-phosphate; LysW-L-glutamate 5-semialdehyde; LysW-L-ornithine

Name of this pathway: Arginine biosynthesis - Parasphingopyxis algicola
KEGG pathway palg00220
Class: Metabolism > Amino acid metabolism

## Modules complete in this genome
- Ornithine biosynthesis, glutamate => ornithine (M00028)
- Arginine biosynthesis, ornithine => arginine (M00844)

## Related pathways
- Citrate cycle (TCA cycle); Pyrimidine metabolism; Alanine, aspartate and glutamate metabolism; Arginine and proline metabolism; D-Amino acid metabolism; Nitrogen metabolism
